Carbohydrate-active enzymes of one genome, by CAZy family (locus or protein name [GenBank protein]).
Glycoside Hydrolases (GH) in 59 proteins; GlycosylTransferases (GT) in 51 proteins; Polysaccharide Lyases (PL) in 4 proteins; Carbohydrate Esterases (CE) in 4 proteins; Auxiliary Activitys (AA) in 1 proteins; Carbohydrate-Binding Modules (CBM) in 14 proteins

GH1 (6): AAHH94_04305 [XAI76830.1]; AAHH94_21780 [XAI75973.1]; AAHH94_04010 (BglA) [XAI76773.1]; AAHH94_04725 [XAI76908.1]; AAHH94_06145 [XAI77160.1]; AAHH94_07330 (AscB) [XAI77381.1]
GH1+GT4 (1): AAHH94_11430 [XAI74025.1]
GH2 (2): AAHH94_17050 [XAI75082.1]; AAHH94_10245 [XAI77918.1]
GH3 (2): AAHH94_07375 (BglX) [XAI77390.1]; AAHH94_13520 (NagZ) [XAI74418.1]
GH4 (2): AAHH94_05980 [XAI77130.1]; AAHH94_13075 [XAI74334.1]
GH8 (1): AAHH94_03285 [XAI76640.1]
GH13 (5): AAHH94_11350 (TreY) [XAI74010.1]; AAHH94_09825 [XAI77842.1]; AAHH94_19790 (TreC) [XAI75602.1]; AAHH94_21285 [XAI75879.1]; AAHH94_08160 (AmyA) [XAI77535.1]
GH18+CBM5+CBM5 (1): AAHH94_14885 [XAI74677.1]
GH20 (1): AAHH94_19770 [XAI75599.1]
GH23 (5): AAHH94_14880 (IagB) [XAI74676.1]; AAHH94_03770 (MltC) [XAI76728.1]; AAHH94_09050 (EmtA) [XAI77698.1]; AAHH94_18945 (SltY) [XAI75444.1]; AAHH94_05845 (MltF) [XAI77103.1]
GH23+CBM50+CBM50 (1): AAHH94_17960 (MltD) [XAI75258.1]
GH31 (2): AAHH94_21675 (YicI) [XAI75953.1]; AAHH94_00195 [XAI76071.1]
GH32 (1): AAHH94_23445 [XAI78508.1]
GH33 (1): AAHH94_11685 [XAI74073.1]
GH36 (1): AAHH94_00380 [XAI76103.1]
GH37 (2): AAHH94_09065 (TreA) [XAI77701.1]; AAHH94_01245 [XAI76255.1]
GH38 (1): AAHH94_15945 (MngB) [XAI74875.1]
GH42 (1): AAHH94_09255 [XAI77736.1]
GH43 (1): AAHH94_18425 [XAI75343.1]
GH43+CBM91 (2): AAHH94_19720 [XAI75589.1]; AAHH94_14365 [XAI74576.1]
GH65 (1): AAHH94_09860 [XAI77849.1]
GH73 (2): AAHH94_21280 [XAI75878.1]; AAHH94_13655 (FlgJ) [XAI74444.1]
GH77 (1): AAHH94_01675 (MalQ) [XAI76338.1]
GH88 (1): AAHH94_03510 [XAI76682.1]
GH102 (1): AAHH94_04435 (MltA) [XAI76853.1]
GH103 (1): AAHH94_04785 (MltB) [XAI76918.1]
GH105 (1): AAHH94_08610 [XAI77616.1]
GH127 (1): AAHH94_21310 [XAI78220.1]
GH154 (1): AAHH94_03500 [XAI76681.1]
GH186 (2): AAHH94_10685 [XAI77998.1]; AAHH94_13870 (MdoG) [XAI74487.1]
GHnc (2): AAHH94_23110 [XAI78299.1]; AAHH94_13570 (YceG) [XAI74427.1]
GT1 (1): AAHH94_04570 [XAI76878.1]
GT2 (14): AAHH94_13865 (MdoH) [XAI74486.1]; AAHH94_03265 (BcsA) [XAI76637.1]; AAHH94_19260 [XAI75503.1]; AAHH94_05485 [XAI77046.1]; AAHH94_12110 (PgaC) [XAI74151.1]; AAHH94_01370 [XAI76280.1]; AAHH94_07795 [XAI77471.1]; AAHH94_07685 (WcaA) [XAI77450.1]; AAHH94_21490 [XAI75918.1]; AAHH94_07705 (WcaE) [XAI77453.1]; AAHH94_21440 [XAI75908.1]; AAHH94_15695 (ArnC) [XAI74835.1]; AAHH94_21510 [XAI75922.1]; AAHH94_20430 [XAI75723.1]
GT2+GT4 (1): AAHH94_19245 [XAI75500.1]
GT4 (7): AAHH94_07760 (WcaL) [XAI77464.1]; AAHH94_07815 [XAI77475.1]; AAHH94_21480 [XAI75916.1]; AAHH94_07730 (WcaI) [XAI77458.1]; AAHH94_20420 [XAI75721.1]; AAHH94_20425 [XAI75722.1]; AAHH94_21475 [XAI75915.1]
GT5 (1): AAHH94_01635 (GlgA) [XAI76330.1]
GT9 (3): AAHH94_21460 (RfaF) [XAI75912.1]; AAHH94_21465 (RfaC) [XAI75913.1]; AAHH94_21470 (RfaQ) [XAI75914.1]
GT19 (1): AAHH94_18110 (LpxB) [XAI75282.1]
GT20 (1): AAHH94_08490 (OtsA) [XAI77595.1]
GT26 (1): AAHH94_00895 (WecG) [XAI76196.1]
GT28 (1): AAHH94_18525 (MurG) [XAI75363.1]
GT30 (1): AAHH94_21505 (WaaA) [XAI75921.1]
GT35 (2): AAHH94_01640 (GlgP) [XAI76331.1]; AAHH94_01670 (MalP) [XAI76337.1]
GT41 (1): AAHH94_08190 [XAI77541.1]
GT51 (4): AAHH94_18265 (MrcB) [XAI75313.1]; AAHH94_01770 (MrcA) [XAI76356.1]; AAHH94_02635 (MtgA) [XAI78104.1]; AAHH94_05995 (PbpC) [XAI78128.1]
GT56 (1): AAHH94_00885 [XAI76194.1]
GT83 (1): AAHH94_15680 (ArnT) [XAI74832.1]
GT107+GT107 (1): AAHH94_19290 [XAI75509.1]
GT119 (2): AAHH94_16290 (MrdB) [XAI74933.1]; AAHH94_18530 (FtsW) [XAI75364.1]
GT120 (1): AAHH94_00890 (WzyE) [XAI76195.1]
GTnc (4): AAHH94_07810 [XAI77474.1]; AAHH94_19265 [XAI75504.1]; AAHH94_19255 [XAI75502.1]; AAHH94_07695 (WcaC) [XAI77451.1]
PL5 (1): AAHH94_11330 [XAI74006.1]
PL9 (1): AAHH94_22085 [XAI76030.1]
PL22 (2): AAHH94_04250 [XAI76819.1]; AAHH94_04230 [XAI76815.1]
CE4+GH153 (1): AAHH94_12115 (PgaB) [XAI74152.1]
CE8 (1): AAHH94_15765 [XAI74847.1]
CE9 (1): AAHH94_16140 (NagA) [XAI74911.1]
CE11 (1): AAHH94_18495 (LpxC) [XAI75357.1]
AA10+CBM73 (1): AAHH94_19765 (GbpA) [XAI75598.1]
CBM34+GH13 (1): AAHH94_17350 (MalZ) [XAI75140.1]
CBM48+GH13 (4): AAHH94_11345 (TreZ) [XAI74009.1]; AAHH94_11355 (GlgX) [XAI74011.1]; AAHH94_01620 (GlgB) [XAI76327.1]; AAHH94_01625 (GlgX) [XAI76328.1]
CBM50 (4): AAHH94_03520 (LysM) [XAI76684.1]; AAHH94_08705 (MepM) [XAI77634.1]; AAHH94_04080 (ActS) [XAI76786.1]; AAHH94_04675 (NlpD) [XAI76899.1]

The entry described above is Leclercia adecarboxylata WWCOL-134.